Lipid A biosynthesis in Nitrososphaera viennensis EN76

Genome GCF_000698785.1 (Nitrososphaerota); 1 of 9 orthologous groups present.

- LpxD, UDP-3-O-[3-hydroxymyristoyl] glucosamine N-acyltransferase (COG1044; EC 2.3.1.191): NVIE_RS08125 (WP_075054816.1, 176 aa)
  a UDP-3-O-[(3R)-3-hydroxyacyl]-alpha-D-glucosamine + a (3R)-hydroxyacyl-[ACP] = a UDP-2-N,3-O-bis[(3R)-3-hydroxyacyl]-alpha-D-glucosamine + holo-[ACP] + H(+)
Not found in this genome: LpxA (COG1043), LpxC (COG0774), LpxB (COG0763), LpxK (COG1663), KdsA (COG2877), KdsB (COG1212), KdtA (COG1519), LpxP (COG1560)
